Organism: Deminuibacter soli. Proteins placed by automatic annotation (unreviewed entries).

Sub-pathway: 1-deoxy-D-xylulose 5-phosphate from D-glyceraldehyde 3-phosphate and pyruvate
Step 1 of 1: 1-deoxy-D-xylulose-5-phosphate synthase (EC 2.2.1.7). Genes: dxs (DXN05_01680, A0A3E1NRR0)
  D-glyceraldehyde 3-phosphate + pyruvate + H(+) = 1-deoxy-D-xylulose 5-phosphate + CO2 [RHEA:12605]

Pathway: 1-deoxy-D-xylulose 5-phosphate biosynthesis (metabolic intermediate biosynthesis) in Deminuibacter soli.
